ABC transporters - Paenibacillus kyungheensis
KEGG pathway pka02010
Organism: Paenibacillus kyungheensis (Prokaryotes > Bacteria > Bacilli > Paenibacillus)
Projected from a reference pathway through KEGG orthologs, so not all of it need apply to this organism.
Only part of this genome's gene assignments is listed here.
Class: Environmental Information Processing > Membrane transport

The ATP-binding cassette (ABC) transporters form one of the largest known protein families, and are widespread in bacteria, archaea, and eukaryotes. They couple ATP hydrolysis to active transport of a wide variety of substrates such as ions, sugars, lipids, sterols, peptides, proteins, and drugs. The structure of a prokaryotic ABC transporter usually consists of three components; typically two integral membrane proteins each having six transmembrane segments, two peripheral proteins that bind and hydrolyze ATP, and a periplasmic (or lipoprotein) substrate-binding protein. Many of the genes for the three components form operons as in fact observed in many bacterial and archaeal genomes. On the other hand, in a typical eukaryotic ABC transporter, the membrane spanning protein and the ATP-binding protein are fused, forming a multi-domain protein with the membrane-spanning domain (MSD) and the nucleotide-binding domain (NBD).

Interactions and regulation (reference wiring, genes placed by orthology)
Key: -> activation, -| inhibition, => induced expression, =| repressed expression, --- binding, -+- dissociation, ..> indirect effect, -/- lost interaction, ... state change.
Sulfate/Thiosulfate is linked to the complex of cysA + cysT (relation type not given)
Orthophosphate is linked to the complex of pstB + pstA + pstC (relation type not given)
L-Glutamine is linked to PQ456_03525 [glnQ] (relation type not given)
Orthophosphoric monoester is linked to the complex of phnC/PQ456_12730 [phnC] + phnE + PQ456_08110 [phnD] (relation type not given)
Lipopolysaccharide is linked to PQ456_19550 [wzt] (relation type not given)
L-Aspartate/L-Glutamate/L-Glutamine is linked to the complex of PQ456_06120 [peb1B] + PQ456_06110 [peb1C] (relation type not given)
Spermidine/Putrescine is linked to PQ456_21675 [potA] (relation type not given)
Fe3+ is linked to PQ456_06945 [afuC]/PQ456_09265 [afuC] (relation type not given)
Molybdate is linked to the complex of modB + modA (relation type not given)
L-Cystine is linked to the complex of PQ456_01595 [tcyC]/PQ456_16460 [tcyC] + PQ456_01585 [tcyA] (relation type not given)
L-Cystine is linked to PQ456_10535 [tcyN] (relation type not given)
L-Arginine/L-Lysine/L-Histidine is linked to PQ456_12570 [artR] (relation type not given)
Maltose/Maltodextrin is linked to ugpC (relation type not given)
Betaine/Choline/L-Proline is linked to the complex of PQ456_05785 [proV] + PQ456_05780 [proW] + PQ456_05775 [proX] (relation type not given)
Betaine/Choline/L-Proline is linked to PQ456_11675 [opuA] (relation type not given)
Galactose oligosaccharide/Cyclomaltodextrin/Maltodextrin is linked to ugpC (relation type not given)
L-Valine/L-Leucine/L-Isoleucine is linked to the complex of PQ456_17675 [livF] + PQ456_17680 [livG] + PQ456_17685 [livM] + PQ456_17690 [livH] + PQ456_17695 [livK] (relation type not given)
Melibiose/Raffinose/Isomaltotriose is linked to the complex of ugpC + PQ456_15255 [msmG] (relation type not given)
Mannitol/D-Sorbitol is linked to ugpC (relation type not given)
Sucrose/Maltose/alpha,alpha-Trehalose is linked to ugpC (relation type not given)
Aldotetraouronic acid is linked to the complex of PQ456_05030 [lplB] + PQ456_02675 [lplA] group (PQ456_02675 [lplA], PQ456_05040 [lplA], PQ456_09910 [lplA], PQ456_16695 [lplA], PQ456_19425 [lplA], PQ456_21350 [lplA]) (relation type not given)
Oligopeptide is linked to the complex of PQ456_09695 [oppD] + PQ456_15470 [oppC] + PQ456_15475 [oppB] + PQ456_01470 [oppA]/PQ456_15480 [oppA] (relation type not given)
Cellobiose is linked to ugpC (relation type not given)
alpha-1,5-L-Arabinobiose/alpha-1,5-L-Arabinotriose/alpha-1,5-L-Arabinotetraose is linked to ugpC (relation type not given)
Chitobiose is linked to ugpC (relation type not given)
Fe(III)dicitrate is linked to PQ456_12625 [fecB] (relation type not given)
Xylobiose is linked to PQ456_13485 [bxlE] (relation type not given)
Coelichelin/Fe-enterobactin is linked to PQ456_22650 [fepC] (relation type not given)
D-Glucose/D-Mannose is linked to ugpC (relation type not given)
Adenosine/Inosine/Uridine is linked to PQ456_05070 [nupC] (relation type not given)
Zinc cation is linked to PQ456_09540 [znuC] (relation type not given)
Zinc cation/Manganese/Fe2+ is linked to PQ456_18040 [troB] (relation type not given)
AI-2/D-Ribose/D-Xylose is linked to the complex of PQ456_12430 [rbsA] + rbsC (relation type not given)
Biotin is linked to PQ456_22145 [ecfT] (relation type not given)

Genes
PQ456_17680: ABC transporter ATP-binding protein [K01995]
PQ456_17675: ABC transporter ATP-binding protein [K01996]
PQ456_17690: branched-chain amino acid ABC transporter permease [K01997]
PQ456_17685: branched-chain amino acid ABC transporter permease [K01998]
PQ456_17695: branched-chain amino acid ABC transporter substrate-binding protein [K01999]
PQ456_05785: glycine betaine/L-proline ABC transporter ATP-binding protein [K02000; EC 7.6.2.9]
PQ456_05780: proline/glycine betaine ABC transporter permease [K02001]
PQ456_05775: glycine betaine ABC transporter substrate-binding protein [K02002]
PQ456_06945: ABC transporter ATP-binding protein [K02010; EC 7.2.2.7]
PQ456_09265: ABC transporter ATP-binding protein [K02010; EC 7.2.2.7]
modB (PQ456_13675): molybdate transport system permease protein [K02018]
modA (PQ456_13670): molybdate transport system substrate-binding protein [K02020]
pstB (PQ456_07345): phosphate ABC transporter ATP-binding protein PstB [K02036; EC 7.3.2.1]
pstB (PQ456_20515): phosphate ABC transporter ATP-binding protein PstB [K02036; EC 7.3.2.1]
pstC (PQ456_20505): phosphate transport system permease protein [K02037]
pstA (PQ456_20510): phosphate transport system permease protein [K02038]
phnC (PQ456_08105): phosphonate ABC transporter ATP-binding protein [K02041; EC 7.3.2.2]
PQ456_12730: ATP-binding cassette domain-containing protein [K02041; EC 7.3.2.2]
phnE (PQ456_08095): phosphonate transport system permease protein [K02042]
phnE (PQ456_08100): phosphonate transport system permease protein [K02042]
PQ456_08110: phosphate/phosphite/phosphonate ABC transporter substrate-binding protein [K02044]
cysA (PQ456_06095): sulfate ABC transporter ATP-binding protein [K02045; EC 7.3.2.3]
cysT (PQ456_06085): sulfate/thiosulfate transport system permease protein [K02046]
cysT (PQ456_06235): sulfate/thiosulfate transport system permease protein [K02046]
PQ456_01585: transporter substrate-binding domain-containing protein [K02424]
PQ456_11675: betaine/proline/choline family ABC transporter ATP-binding protein [K05847; EC 7.6.2.9]
rbsD (PQ456_12435): D-ribose pyranase [K06726; EC 5.4.99.62]
PQ456_19550: ABC transporter ATP-binding protein [K09691; EC 7.5.2.14]
ftsX (PQ456_19640): cell division transport system permease protein [K09811]
ftsE (PQ456_19645): cell division transport system ATP-binding protein [K09812]
PQ456_09540: metal ABC transporter ATP-binding protein [K09817; EC 7.2.2.20]
PQ456_01595: amino acid ABC transporter ATP-binding protein [K10010; EC 7.4.2.1]
PQ456_16460: amino acid ABC transporter ATP-binding protein [K10010; EC 7.4.2.1]
PQ456_03525: amino acid ABC transporter ATP-binding protein [K10038; EC 7.4.2.1]
PQ456_06120: amino acid ABC transporter permease [K10040]
PQ456_06110: amino acid ABC transporter ATP-binding protein [K10041; EC 7.4.2.1]
ugpC (PQ456_00590): multiple sugar transport system ATP-binding protein [K10112; EC 7.5.2.-]
PQ456_15255: carbohydrate ABC transporter permease [K10119]
rbsC (PQ456_12425): ribose transport system permease protein [K10440]
PQ456_12430: sugar ABC transporter ATP-binding protein [K10441; EC 7.5.2.7]
chvE (PQ456_05185): putative multiple sugar transport system substrate-binding protein [K10546]
gguB (PQ456_05195): putative multiple sugar transport system permease protein [K10547]
gguA (PQ456_05190): putative multiple sugar transport system ATP-binding protein [K10548; EC 7.5.2.-]
PQ456_21675: ABC transporter ATP-binding protein [K11072; EC 7.6.2.11]
PQ456_18040: metal ABC transporter ATP-binding protein [K11710; EC 7.2.2.5]
PQ456_01470: peptide ABC transporter substrate-binding protein [K15580]
PQ456_15480: peptide ABC transporter substrate-binding protein [K15580]
PQ456_15475: ABC transporter permease [K15581]
PQ456_15470: ABC transporter permease [K15582]
PQ456_09695: ABC transporter ATP-binding protein [K15583]
cydC (PQ456_12350): ATP-binding cassette, subfamily C, bacterial CydC [K16012]
cydC (PQ456_13630): ATP-binding cassette, subfamily C, bacterial CydC [K16012]
cydD (PQ456_12355): ATP-binding cassette, subfamily C, bacterial CydD [K16013]
cydD (PQ456_13635): ATP-binding cassette, subfamily C, bacterial CydD [K16013]
PQ456_22145: energy-coupling factor transporter transmembrane component T [K16785]
PQ456_04525: hypothetical protein [K16919]
PQ456_10535: amino acid ABC transporter ATP-binding protein [K16960; EC 7.4.2.1]
PQ456_02675: extracellular solute-binding protein [K17318]
PQ456_05040: extracellular solute-binding protein [K17318]
PQ456_09910: extracellular solute-binding protein [K17318]
PQ456_16695: extracellular solute-binding protein [K17318]
PQ456_19425: ABC transporter substrate-binding protein [K17318]
PQ456_21350: extracellular solute-binding protein [K17318]
PQ456_05030: ABC transporter permease subunit [K17319]
PQ456_13485: extracellular solute-binding protein [K17326]
PQ456_20315: ABC transporter ATP-binding protein [K18887]
PQ456_05240: ABC transporter ATP-binding protein [K18890]
PQ456_01240: lantibiotic protection ABC transporter ATP-binding protein [K20490]
PQ456_01245: lantibiotic immunity ABC transporter MutE/EpiE family permease subunit [K20491]
PQ456_01250: lantibiotic immunity ABC transporter MutG family permease subunit [K20492]
PQ456_12570: amino acid ABC transporter ATP-binding protein [K23060; EC 7.4.2.1]
PQ456_12625: Fe(3+) dicitrate ABC transporter substrate-binding protein [K23181]
PQ456_22650: ABC transporter ATP-binding protein [K23188; EC 7.2.2.17, 7.2.2.-]
PQ456_05070: ABC transporter permease [K23536]
